MapMan bin: Protein translocation > chloroplast > thylakoid membrane SRP insertion system > SRP receptor protein (cpFtsY)
Species: Aquilegia oxysepala
Database: MapMan bin assignment (PLAZA 5.0)
Identifier: 23.1.7.4
Parent bin: Protein translocation > chloroplast > thylakoid membrane SRP insertion system

Genes assigned to this bin (1):
- Aqoxy7G00396
